MapMan bin: Cellular respiration > oxidative phosphorylation > NADH dehydrogenase complex > module N (electron input) > component NQO2
Species: Oryza brachyantha
Database: MapMan bin assignment (PLAZA 5.0)
Identifier: 2.4.1.1.2
Parent bin: Cellular respiration > oxidative phosphorylation > NADH dehydrogenase complex > module N (electron input)

Genes assigned to this bin (1):
- OB05G29830
